Guanine degradation in Komagataella phaffii GS115

Class: Purine metabolism. Proteins placed by automatic annotation (unreviewed entries).

Sub-pathway: xanthine from guanine
Step 1 of 1: guanine deaminase (EC 3.5.4.3). Genes: PAS_chr1-4_0524 (C4QYQ2)
  guanine + H2O + H(+) = xanthine + NH4(+) [RHEA:14665]
